Nucleotide sugar metabolism in Clostridium tyrobutyricum UC7086
Subsystem of AGORA2 Clostridium tyrobutyricum UC7086, a genome-scale metabolic model of Clostridium tyrobutyricum UC7086, version 2.01. It holds 3 reactions and 6 genes.

1. CDP-3,6-dideoxy-D-glucose 2-epimerase (DDOGE)
   CDP-3,6-dideoxy-D-glucose <=> CDP-3,6-dideoxy-D-mannose  (cytosol)
   Genes: B380_RS0106995 or wecB or WP_017751771.1

2. ADP:glucose-1-phosphate adenylyltransferase (G1PAT)
   ADP + D-Glucose 1-phosphate + H+ <=> ADP alpha-D-glucoside(2-) + phosphate  (cytosol)
   Genes: cysD

3. ATP:D-ribose-5-phosphate 1-phosphotransferase (R5PPT)
   ATP + alpha-D-Ribose 5-phosphate <=> ADP + H+ + D-Ribose 1,5-bisphosphate  (cytosol)
   Genes: B380_RS0106935 or CTK_RS00735

Genes: B380_RS0106995, wecB, WP_017751771.1, cysD, B380_RS0106935, CTK_RS00735